Phosphatidylglycerol biosynthesis in Amphibalanus amphitrite

Class: Phospholipid metabolism. Proteins placed by automatic annotation (unreviewed entries).

Sub-pathway: phosphatidylglycerol from CDP-diacylglycerol
Step 1 of 2: CDP-diacylglycerol--glycerol-3-phosphate 1-phosphatidyltransferase (EC 2.7.8.5). Genes: PGS1_0 (FJT64_013268, A0A6A4V0W4), PGS1_1 (FJT64_015284, A0A6A4X7P3)
  a CDP-1,2-diacyl-sn-glycerol + sn-glycerol 3-phosphate = a 1,2-diacyl-sn-glycero-3-phospho-(1'-sn-glycero-3'-phosphate) + CMP + H(+) [RHEA:12593]
